Organism: Anthoceros agrestis
Source: MapMan bin assignment (PLAZA 5.0)

Putrescine biosynthesis (12):
AagrBONN_evm.TU.Sc2ySwM_344.5194, AagrBONN_evm.TU.Sc2ySwM_228.5714, AagrBONN_evm.TU.Sc2ySwM_369.404, AagrBONN_evm.TU.Sc2ySwM_117.1547, AagrBONN_evm.TU.Sc2ySwM_344.492, AagrBONN_evm.TU.Sc2ySwM_228.5361, AagrBONN_evm.TU.Sc2ySwM_362.1450, AagrBONN_evm.TU.Sc2ySwM_369.407, AagrBONN_evm.TU.Sc2ySwM_340.327, AagrBONN_evm.TU.Sc2ySwM_340.331, AagrBONN_evm.TU.Sc2ySwM_344.463, AagrBONN_evm.TU.Sc2ySwM_117.2364

Spermidine biosynthesis (5):
AagrBONN_evm.TU.Sc2ySwM_228.397, AagrBONN_evm.TU.Sc2ySwM_228.4367, AagrBONN_evm.TU.Sc2ySwM_340.331, AagrBONN_evm.TU.Sc2ySwM_362.908, AagrBONN_evm.TU.Sc2ySwM_369.81

Cadaverine biosynthesis (1):
AagrBONN_evm.TU.Sc2ySwM_117.1864

Conjugation (2):
AagrBONN_evm.TU.Sc2ySwM_228.2872, AagrBONN_evm.TU.Sc2ySwM_228.2558

Degradation (2):
AagrBONN_evm.TU.Sc2ySwM_117.2958 AagrBONN_evm.TU.Sc2ySwM_228.753

MapMan bin: Polyamine metabolism
Identifier: 8
Child terms with annotated genes: Polyamine metabolism > putrescine biosynthesis (12); Polyamine metabolism > spermidine biosynthesis (5); Polyamine metabolism > cadaverine biosynthesis (1); Polyamine metabolism > polyamine conjugation (2); Polyamine metabolism > polyamine degradation (2)
